One subsystem of AGORA2 Fructobacillus durionis DSM 19113, a genome-scale metabolic model of Fructobacillus durionis DSM 19113, version 2.01: 4 reactions and 4 genes.

- 4-Methyl-5-(2-hydroxyethyl)-thiazole + ATP → 4-Methyl-5-(2-phosphoethyl)-thiazole + ADP + H+ in the cytosol. hydroxyethylthiazole kinase (EC 2.7.1.50), encoded by BMZ93_RS02155.
- 4-Amino-5-hydroxymethyl-2-methylpyrimidine + ATP → 4-Amino-2-methyl-5-phosphomethylpyrimidine + ADP + H+ in the cytosol. hydroxymethylpyrimidine kinase (ATP) (EC 2.7.1.49), encoded by BMZ93_RS01740 or BMZ93_RS02160.
- 4-Amino-2-methyl-5-phosphomethylpyrimidine + ATP → 2-Methyl-4-amino-5-hydroxymethylpyrimidine diphosphate + ADP in the cytosol. phosphomethylpyrimidine kinase (EC 2.7.4.7), encoded by BMZ93_RS01740 or BMZ93_RS02160.
- ATP + Thiamin → AMP + H+ + Thiamine diphosphate in the cytosol. Thiamin Pyrophosphokinase (Ec 2.7.6.2), encoded by BMZ93_RS02965.

Genes: BMZ93_RS02155, BMZ93_RS01740, BMZ93_RS02160, BMZ93_RS02965

Subsystem: Thiamine metabolism